Organism: Rubellimicrobium roseum. Proteins placed by automatic annotation (unreviewed entries).

Member: glucuronate isomerase (EC 5.3.1.12). Genes: uxaC (FHG71_18755, A0A5C4N592)
  D-glucuronate = D-fructuronate [RHEA:13049]
  aldehydo-D-galacturonate = keto-D-tagaturonate [RHEA:27702]
Member: mannonate dehydratase (EC 4.2.1.8). Genes: uxuA (FHG71_18715, A0A5C4N584), uxuA (FHG71_05705, A0A5C4NIV4)
  D-mannonate = 2-dehydro-3-deoxy-D-gluconate + H2O [RHEA:20097]

Pathway: pentose and glucuronate interconversion (carbohydrate metabolism) in Rubellimicrobium roseum.
